AGORA2 Citrobacter amalonaticus FDAARGOS 166: Glycolysis/gluconeogenesis
Organism: Citrobacter amalonaticus FDAARGOS 166
34 reactions and 44 genes.

1. 6-phospho-beta-glucosidase, EC 3.2.1.86
   Water + Salicin 6-phosphate => 2-(Hydroxymethyl)phenol + D-Glucose 6-phosphate  (cytosol)
   Genes: Citrobacter_amalonaticus_FDAARGOS_166__.RAST.CDS.470 or Citrobacter_amalonaticus_FDAARGOS_166__.RAST.CDS.926

2. alpha-D-Glucose 6-phosphate ketol-isomerase, EC 5.3.1.9
   D-Glucose 6-phosphate <=> beta-D-glucose 6-phosphate  (cytosol)
   Genes: Citrobacter_amalonaticus_FDAARGOS_166__.RAST.CDS.2651 or Citrobacter_amalonaticus_FDAARGOS_166__.RAST.CDS.1403

3. beta-D-Glucose 6-phosphate ketol-isomerase, EC 5.3.1.9
   beta-D-glucose 6-phosphate <=> D-Fructose 6-phosphate  (cytosol)
   Genes: Citrobacter_amalonaticus_FDAARGOS_166__.RAST.CDS.2651 or Citrobacter_amalonaticus_FDAARGOS_166__.RAST.CDS.1403

4. Phosphofructokinase, EC 2.7.1.11
   ATP + D-Fructose 6-phosphate => ADP + D-Fructose 1,6-bisphosphate + proton  (cytosol)
   Genes: Citrobacter_amalonaticus_FDAARGOS_166__.RAST.CDS.3826 or (Citrobacter_amalonaticus_FDAARGOS_166__.RAST.CDS.1560 or Citrobacter_amalonaticus_FDAARGOS_166__.RAST.CDS.1529)

5. Fructose-Bisphosphate Aldolase, EC 4.1.2.13
   D-Fructose 1,6-bisphosphate <=> Dihydroxyacetone phosphate + Glyceraldehyde 3-phosphate  (cytosol)
   Genes: (Citrobacter_amalonaticus_FDAARGOS_166__.RAST.CDS.2594 or Citrobacter_amalonaticus_FDAARGOS_166__.RAST.CDS.2931) or Citrobacter_amalonaticus_FDAARGOS_166__.RAST.CDS.4763

6. Triose-Phosphate Isomerase, EC 5.3.1.1
   Dihydroxyacetone phosphate <=> Glyceraldehyde 3-phosphate  (cytosol)
   Genes: Citrobacter_amalonaticus_FDAARGOS_166__.RAST.CDS.1520

7. Glyceraldehyde-3-Phosphate Dehydrogenase, EC 1.2.1.12, 1.2.1.59
   Glyceraldehyde 3-phosphate + Nicotinamide adenine dinucleotide + hydrogenphosphate <=> 3-Phospho-D-glyceroyl phosphate + proton + Nicotinamide adenine dinucleotide - reduced  (cytosol)
   Genes: Citrobacter_amalonaticus_FDAARGOS_166__.RAST.CDS.3717 or Citrobacter_amalonaticus_FDAARGOS_166__.RAST.CDS.4350 or Citrobacter_amalonaticus_FDAARGOS_166__.RAST.CDS.4165

8. Acylphosphatase, EC 3.6.1.7
   3-Phospho-D-glyceroyl phosphate + Water => 3-Phospho-D-glycerate + proton + hydrogenphosphate  (cytosol)
   Genes: Citrobacter_amalonaticus_FDAARGOS_166__.RAST.CDS.3505

9. Phosphoglycerate Kinase, EC 2.7.2.3
   3-Phospho-D-glycerate + ATP <=> 3-Phospho-D-glyceroyl phosphate + ADP  (cytosol)
   Genes: Citrobacter_amalonaticus_FDAARGOS_166__.RAST.CDS.2593

10. Phosphoglycerate Mutase, EC 5.4.2.1, 5.4.2.11, 5.4.2.12
   D-Glycerate 2-phosphate <=> 3-Phospho-D-glycerate  (cytosol)
   Genes: (Citrobacter_amalonaticus_FDAARGOS_166__.RAST.CDS.2608 or Citrobacter_amalonaticus_FDAARGOS_166__.RAST.CDS.3290) or Citrobacter_amalonaticus_FDAARGOS_166__.RAST.CDS.1870

11. Fructose-Bisphosphatase, EC 3.1.3.11
   D-Fructose 1,6-bisphosphate + Water => D-Fructose 6-phosphate + hydrogenphosphate  (cytosol)
   Genes: (Citrobacter_amalonaticus_FDAARGOS_166__.RAST.CDS.1516 or Citrobacter_amalonaticus_FDAARGOS_166__.RAST.CDS.2589) or Citrobacter_amalonaticus_FDAARGOS_166__.RAST.CDS.1185

12. Glucose-6-Phosphate Isomerase, EC 5.3.1.9
   D-Glucose 6-phosphate <=> D-Fructose 6-phosphate  (cytosol)
   Genes: Citrobacter_amalonaticus_FDAARGOS_166__.RAST.CDS.2651 or Citrobacter_amalonaticus_FDAARGOS_166__.RAST.CDS.1403

13. phosphoglucomutase, EC 5.4.2.2
   beta D-Glucose 1-phosphate <=> beta-D-glucose 6-phosphate  (cytosol)
   Genes: Citrobacter_amalonaticus_FDAARGOS_166__.RAST.CDS.4230

14. Phosphoglucomutase, EC 5.4.2.2, 5.4.2.5, 5.4.2.8
   D-Glucose 1-phosphate <=> D-Glucose 6-phosphate  (cytosol)
   Genes: Citrobacter_amalonaticus_FDAARGOS_166__.RAST.CDS.3219

15. Salicin 6 phosphate glucohydrolase, EC 3.2.1.86
   Water + Salicin 6-phosphate => 2-(Hydroxymethyl)phenol + beta-D-glucose 6-phosphate  (cytosol)
   Genes: Citrobacter_amalonaticus_FDAARGOS_166__.RAST.CDS.675 or (Citrobacter_amalonaticus_FDAARGOS_166__.RAST.CDS.470 or Citrobacter_amalonaticus_FDAARGOS_166__.RAST.CDS.926)

16. Arbutin 6-phosphate glucohydrolase, EC 3.2.1.86
   Arbutin 6-phosphate + Water => D-Glucose 6-phosphate + Hydroquinone  (cytosol)
   Genes: Citrobacter_amalonaticus_FDAARGOS_166__.RAST.CDS.470 or Citrobacter_amalonaticus_FDAARGOS_166__.RAST.CDS.926

17. Arbutin 6-phosphate glucohydrolase, EC 3.2.1.86
   Arbutin 6-phosphate + Water => beta-D-glucose 6-phosphate + Hydroquinone  (cytosol)
   Genes: Citrobacter_amalonaticus_FDAARGOS_166__.RAST.CDS.675 or (Citrobacter_amalonaticus_FDAARGOS_166__.RAST.CDS.926 or Citrobacter_amalonaticus_FDAARGOS_166__.RAST.CDS.470)

18. Acetyl Coenzyme A Synthetase, EC 6.2.1.1
   Acetate + ATP + Coenzyme A => Acetyl-CoA + AMP + Diphosphate  (cytosol)
   Genes: Citrobacter_amalonaticus_FDAARGOS_166__.RAST.CDS.1345

19. pyruvate dehydrogenase (dihydrolipoamide) reversible, EC 2.3.1.12
   S-Acetyldihydrolipoamide + Coenzyme A <=> Acetyl-CoA + dihydrolipoamide  (cytosol)
   Genes: Citrobacter_amalonaticus_FDAARGOS_166__.RAST.CDS.2743

20. pyruvate dehydrogenase (dihydrolipoamide dehydrogenase), EC 1.8.1.4
   dihydrolipoamide + Nicotinamide adenine dinucleotide => proton + lipoamide + Nicotinamide adenine dinucleotide - reduced  (cytosol)
   Genes: Citrobacter_amalonaticus_FDAARGOS_166__.RAST.CDS.3742 or Citrobacter_amalonaticus_FDAARGOS_166__.RAST.CDS.2744

21. alcohol dehydrogenase (ethanol), EC 1.1.1.1, 1.1.1.71
   Ethanol + Nicotinamide adenine dinucleotide <=> Acetaldehyde + proton + Nicotinamide adenine dinucleotide - reduced  (cytosol)
   Genes: Citrobacter_amalonaticus_FDAARGOS_166__.RAST.CDS.4299 or Citrobacter_amalonaticus_FDAARGOS_166__.RAST.CDS.1891 or Citrobacter_amalonaticus_FDAARGOS_166__.RAST.CDS.1076

22. Thiamin diphosphate carboxylase
   Acetaldehyde + Thiamine diphosphate <=> Hydroxy ethyl Thiamin diphosphate  (cytosol)
   Genes: Citrobacter_amalonaticus_FDAARGOS_166__.RAST.CDS.373

23. 6-phospho-beta-glucosidase, EC 3.2.1.86
   6-Phospho-beta-D-glucosyl-(1,4)-D-glucose + Water => D-Glucose 6-phosphate + D-glucose  (cytosol)
   Genes: Citrobacter_amalonaticus_FDAARGOS_166__.RAST.CDS.926 or Citrobacter_amalonaticus_FDAARGOS_166__.RAST.CDS.470

24. aldose 1-epimerase (glucose), reversible, EC 5.1.3.3
   beta D-glucose <=> D-glucose  (cytosol)
   Genes: Citrobacter_amalonaticus_FDAARGOS_166__.RAST.CDS.3291

25. Hexokinase (D-Glucose:ATP), EC 2.7.1.1, 2.7.1.2
   ATP + D-glucose => ADP + D-Glucose 6-phosphate + proton  (cytosol)
   Genes: Citrobacter_amalonaticus_FDAARGOS_166__.RAST.CDS.1554 or Citrobacter_amalonaticus_FDAARGOS_166__.RAST.CDS.371

26. Enolase, EC 4.2.1.11
   D-Glycerate 2-phosphate <=> Water + Phosphoenolpyruvate  (cytosol)
   Genes: Citrobacter_amalonaticus_FDAARGOS_166__.RAST.CDS.744

27. Pyruvate Kinase, EC 2.7.1.40
   ADP + proton + Phosphoenolpyruvate => ATP + Pyruvate  (cytosol)
   Genes: Citrobacter_amalonaticus_FDAARGOS_166__.RAST.CDS.4449 or Citrobacter_amalonaticus_FDAARGOS_166__.RAST.CDS.3875

28. L-Lactate Dehydrogenase, EC 1.1.1.27
   L-lactate + Nicotinamide adenine dinucleotide <=> proton + Nicotinamide adenine dinucleotide - reduced + Pyruvate  (cytosol)
   Genes: Citrobacter_amalonaticus_FDAARGOS_166__.RAST.CDS.1877

29. phosphoenolpyruvate synthase, EC 2.7.9.2
   ATP + Water + Pyruvate => AMP + 2 proton + Phosphoenolpyruvate + hydrogenphosphate  (cytosol)
   Genes: Citrobacter_amalonaticus_FDAARGOS_166__.RAST.CDS.3847

30. fructose-1-phosphate kinase, EC 2.7.1.56
   ATP + D-Fructose 1-phosphate => ADP + D-Fructose 1,6-bisphosphate + proton  (cytosol)
   Genes: unknown gene and Citrobacter_amalonaticus_FDAARGOS_166__.RAST.CDS.80

31. Glucose-1-phosphatase, irreversible
   D-Glucose 1-phosphate + Water => D-glucose + hydrogenphosphate  (cytosol)
   Genes: Citrobacter_amalonaticus_FDAARGOS_166__.RAST.CDS.3565

32. glucose-1-phosphate adenylyltransferase, EC 2.7.7.27
   ATP + D-Glucose 1-phosphate + proton => ADP alpha-D-glucoside(2-) + Diphosphate  (cytosol)
   Genes: unknown gene and Citrobacter_amalonaticus_FDAARGOS_166__.RAST.CDS.2071

33. ATPD-glucose 6-phosphotransferase, EC 2.7.1.1
   ATP + beta D-glucose => ADP + beta-D-glucose 6-phosphate + proton  (cytosol)
   Genes: Citrobacter_amalonaticus_FDAARGOS_166__.RAST.CDS.371 or Citrobacter_amalonaticus_FDAARGOS_166__.RAST.CDS.1554

34. Phosphofructokinase, EC 2.7.1.11
   ATP + D-Tagatose 6-phosphate => ADP + proton + D-Tagatose 1,6-biphosphate  (cytosol)
   Genes: (Citrobacter_amalonaticus_FDAARGOS_166__.RAST.CDS.80 and unknown gene) or (Citrobacter_amalonaticus_FDAARGOS_166__.RAST.CDS.1529 or Citrobacter_amalonaticus_FDAARGOS_166__.RAST.CDS.1560)

Genes: Citrobacter_amalonaticus_FDAARGOS_166__.RAST.CDS.470, Citrobacter_amalonaticus_FDAARGOS_166__.RAST.CDS.926, Citrobacter_amalonaticus_FDAARGOS_166__.RAST.CDS.675, Citrobacter_amalonaticus_FDAARGOS_166__.RAST.CDS.1345, Citrobacter_amalonaticus_FDAARGOS_166__.RAST.CDS.3505, Citrobacter_amalonaticus_FDAARGOS_166__.RAST.CDS.4299, Citrobacter_amalonaticus_FDAARGOS_166__.RAST.CDS.1891, Citrobacter_amalonaticus_FDAARGOS_166__.RAST.CDS.1076, Citrobacter_amalonaticus_FDAARGOS_166__.RAST.CDS.744, Citrobacter_amalonaticus_FDAARGOS_166__.RAST.CDS.2594, Citrobacter_amalonaticus_FDAARGOS_166__.RAST.CDS.2931, Citrobacter_amalonaticus_FDAARGOS_166__.RAST.CDS.4763, Citrobacter_amalonaticus_FDAARGOS_166__.RAST.CDS.1516, Citrobacter_amalonaticus_FDAARGOS_166__.RAST.CDS.2589, Citrobacter_amalonaticus_FDAARGOS_166__.RAST.CDS.1185, Citrobacter_amalonaticus_FDAARGOS_166__.RAST.CDS.80, Citrobacter_amalonaticus_FDAARGOS_166__.RAST.CDS.3565, Citrobacter_amalonaticus_FDAARGOS_166__.RAST.CDS.2651, Citrobacter_amalonaticus_FDAARGOS_166__.RAST.CDS.1403, Citrobacter_amalonaticus_FDAARGOS_166__.RAST.CDS.3291, Citrobacter_amalonaticus_FDAARGOS_166__.RAST.CDS.3717, Citrobacter_amalonaticus_FDAARGOS_166__.RAST.CDS.4350, Citrobacter_amalonaticus_FDAARGOS_166__.RAST.CDS.4165, Citrobacter_amalonaticus_FDAARGOS_166__.RAST.CDS.2071, Citrobacter_amalonaticus_FDAARGOS_166__.RAST.CDS.1554, Citrobacter_amalonaticus_FDAARGOS_166__.RAST.CDS.371, Citrobacter_amalonaticus_FDAARGOS_166__.RAST.CDS.1877, Citrobacter_amalonaticus_FDAARGOS_166__.RAST.CDS.2743, Citrobacter_amalonaticus_FDAARGOS_166__.RAST.CDS.3742, Citrobacter_amalonaticus_FDAARGOS_166__.RAST.CDS.2744, Citrobacter_amalonaticus_FDAARGOS_166__.RAST.CDS.3826, Citrobacter_amalonaticus_FDAARGOS_166__.RAST.CDS.1560, Citrobacter_amalonaticus_FDAARGOS_166__.RAST.CDS.1529, Citrobacter_amalonaticus_FDAARGOS_166__.RAST.CDS.2593, Citrobacter_amalonaticus_FDAARGOS_166__.RAST.CDS.2608, Citrobacter_amalonaticus_FDAARGOS_166__.RAST.CDS.3290, Citrobacter_amalonaticus_FDAARGOS_166__.RAST.CDS.1870, Citrobacter_amalonaticus_FDAARGOS_166__.RAST.CDS.3219, Citrobacter_amalonaticus_FDAARGOS_166__.RAST.CDS.4230, Citrobacter_amalonaticus_FDAARGOS_166__.RAST.CDS.3847, Citrobacter_amalonaticus_FDAARGOS_166__.RAST.CDS.4449, Citrobacter_amalonaticus_FDAARGOS_166__.RAST.CDS.3875, Citrobacter_amalonaticus_FDAARGOS_166__.RAST.CDS.373, Citrobacter_amalonaticus_FDAARGOS_166__.RAST.CDS.1520